L-cysteine biosynthesis in Turicimonas muris

Class: Amino-acid biosynthesis. Proteins placed by automatic annotation (unreviewed entries).

Sub-pathway: L-cysteine from L-serine
Step 1 of 2: serine O-acetyltransferase (EC 2.3.1.30). Genes: ADH67_04770 (A0A227KRQ9)
  L-serine + acetyl-CoA = O-acetyl-L-serine + CoA [RHEA:24560]
Step 2 of 2: cysteine synthase (EC 2.5.1.47). Genes: ADH67_11415 (A0A227KFR4)
  O-acetyl-L-serine + hydrogen sulfide = L-cysteine + acetate [RHEA:14829]
